Lactococcus lactis LB7
======================

Carbohydrate-active enzymes of this genome, by CAZy family (locus or protein name [GenBank protein]).
Taxonomy ID: 1358
Lineage: cellular organisms; Bacteria; Bacillati; Bacillota; Bacilli; Lactobacillales; Streptococcaceae; Lactococcus
Glycoside Hydrolases (GH) in 43 proteins; GlycosylTransferases (GT) in 34 proteins; Carbohydrate Esterases (CE) in 6 proteins; Auxiliary Activitys (AA) in 1 proteins; Carbohydrate-Binding Modules (CBM) in 9 proteins

GH1
  IL310_07190 [WDA69818.1]
  IL310_10815 [WDA68032.1]
  IL310_05835 [WDA69561.1]
  IL310_12705 [WDA68371.1]
  IL310_14135 [WDA68643.1]
  IL310_07050 [WDA69790.1]
GH2
  IL310_03960 [WDA69210.1]
GH3
  IL310_12255 [WDA68285.1]
GH8
  IL310_07785 [WDA69933.1]
GH13
  IL310_07035 [WDA69787.1]
  IL310_08065 [WDA69988.1]
  IL310_05785 [WDA70105.1]
  IL310_05795 [WDA69553.1]
  IL310_05800 [WDA69554.1]
GH18
  IL310_09210 [WDA70120.1]
  IL310_09215 [WDA67729.1]
GH20
  IL310_07030 [WDA69786.1]
GH23
  IL310_11785 [WDA68214.1]
GH25
  IL310_09485 [WDA67779.1]
  IL310_13915 [WDA68600.1]
  IL310_02085 [WDA68861.1]
  IL310_04325 [WDA69279.1]
GH25+CBM50+CBM50
  IL310_12370 [WDA68306.1]
GH32
  IL310_09340 [WDA67751.1]
GH38
  IL310_09220 [WDA67730.1]
  IL310_07010 [WDA69782.1]
GH43+CBM91
  IL310_06950 [WDA69772.1]
GH65
  IL310_05805 [WDA69555.1]
  IL310_12640 [WDA68359.1]
GH67
  IL310_07800 [WDA69936.1]
GH73
  IL310_07375 [WDA69853.1]
  IL310_04590 [WDA69318.1]
GH73+CBM50+CBM50+CBM50
  IL310_12185 [WDA68272.1]
  IL310_13665 [WDA68552.1]
GH77
  IL310_11410 [WDA68147.1]
GH85+CBM32
  IL310_07040 [WDA69788.1]
GH92
  IL310_06995 [WDA69780.1]
GH125
  IL310_07005 [WDA70110.1]
GH170
  IL310_14155 [WDA68647.1]
  IL310_09535 [WDA67789.1]
GT2
  IL310_09925 [WDA67860.1]
  IL310_13965 [WDA68610.1]
  IL310_10340 [WDA67940.1]
  IL310_14785 [WDA68766.1]
  IL310_13960 [WDA68609.1]
  IL310_13975 [WDA68612.1]
  IL310_14605 [WDA68731.1]
  IL310_00395 [WDA67258.1]
  IL310_13985 [WDA68614.1]
  IL310_14700 [WDA68749.1]
  IL310_14005 [WDA68618.1]
  IL310_07990 [WDA69973.1]
GT4
  IL310_07200 (Asp1) [WDA69820.1]
  IL310_02805 [WDA68988.1]
  IL310_02810 [WDA68989.1]
  IL310_01910 [WDA67562.1]
  IL310_13945 [WDA68606.1]
  IL310_14010 [WDA68619.1]
  IL310_07195 (Asp1) [WDA69819.1]
GT5
  IL310_11395 (GlgA) [WDA68144.1]
GT8
  IL310_01915 [WDA67563.1]
GT28
  IL310_06495 (MurG) [WDA69685.1]
GT35
  IL310_11390 [WDA68143.1]
GT51
  IL310_12860 [WDA68401.1]
  IL310_02945 [WDA69015.1]
  IL310_12175 [WDA68270.1]
GT111+GT8
  IL310_10320 [WDA67936.1]
GT113
  IL310_13940 [WDA68605.1]
  IL310_01950 [WDA67570.1]
  IL310_01955 [WDA67571.1]
GT119
  IL310_10440 [WDA67960.1]
  IL310_11535 [WDA68171.1]
  IL310_10490 [WDA67970.1]
CE4
  IL310_13605 [WDA68542.1]
  IL310_07790 (fragment) [WDA69934.1]
  IL310_11475 [WDA68160.1]
  IL310_07795 (fragment) [WDA69935.1]
CE9
  IL310_07475 (NagA) [WDA69873.1]
CE20
  IL310_07765 [WDA69930.1]
AA10
  IL310_04400 [WDA69292.1]
CBM34+GH13
  IL310_05780 [WDA69551.1]
  IL310_11385 [WDA68142.1]
CBM48+GH13
  IL310_14305 [WDA68675.1]
CBM50
  IL310_10330 [WDA67938.1]